MapMan bin: Photosynthesis > photophosphorylation > photosystem II > LHC-II complex > component LHCb1/2/3
Species: Gossypium hirsutum
Database: MapMan bin assignment (PLAZA 5.0)
Identifier: 1.1.1.1.1
Parent bin: Photosynthesis > photophosphorylation > photosystem II > LHC-II complex

Genes assigned to this bin (16):
- Gohir.A04G025800
- Gohir.A04G026100
- Gohir.A05G150200
- Gohir.A07G164380
- Gohir.A07G179000
- Gohir.A07G190800
- Gohir.A10G038600
- Gohir.D01G056300
- Gohir.D05G152800
- Gohir.D05G361900
- Gohir.D06G141400
- Gohir.D06G141500
- Gohir.D07G171700
- Gohir.D07G171900
- Gohir.D07G197100
- Gohir.D10G039500
